Regulon: Phvul.010G159500 targets
Species: Phaseolus vulgaris
Database: PlantRegMap
Method: promoter scan with the factor's binding motif, no further support

Genes with the motif in their promoter (1674):
Phvul.002G217200, Phvul.001G255600, Phvul.002G018300, Phvul.009G137800, Phvul.011G177400, Phvul.001G131400, Phvul.010G160200, Phvul.011G100900, Phvul.003G092100, Phvul.003G147600, Phvul.002G023600, Phvul.001G099100, Phvul.002G103700, Phvul.001G229500, Phvul.003G191100, Phvul.005G002100, Phvul.011G100000, Phvul.009G039700, Phvul.001G104500, Phvul.007G058600, Phvul.002G149000, Phvul.002G136600, Phvul.007G146900, Phvul.001G226800, Phvul.005G161500,
Phvul.011G059300, Phvul.003G056100, Phvul.007G095300, Phvul.011G119400, Phvul.008G041800, Phvul.003G220100, Phvul.001G029900, Phvul.005G078600, Phvul.001G240900, Phvul.006G126600, Phvul.008G240100, Phvul.003G085600, Phvul.006G034800, Phvul.004G011300, Phvul.005G079800, Phvul.006G202000, Phvul.010G039000, Phvul.007G213200, Phvul.007G114400, Phvul.002G210200, Phvul.003G088000, Phvul.008G111000, Phvul.002G298900, Phvul.011G160300, Phvul.007G001900,
Phvul.005G019400, Phvul.009G257900, Phvul.002G082900, Phvul.005G034200, Phvul.008G154600, Phvul.002G013900, Phvul.010G019400, Phvul.006G068100, Phvul.008G138000, Phvul.004G114600, Phvul.007G088400, Phvul.002G128600, Phvul.010G076600, Phvul.L011500, Phvul.003G088700, Phvul.009G159700, Phvul.011G090100, Phvul.008G292200, Phvul.003G095600, Phvul.001G172600, Phvul.004G158200, Phvul.002G036000, Phvul.008G130100, Phvul.008G169700, Phvul.005G142300,
Phvul.007G142400, Phvul.001G155800, Phvul.010G063900, Phvul.002G099000, Phvul.007G256100, Phvul.006G058700, Phvul.006G021300, Phvul.009G146700, Phvul.004G103100, Phvul.008G015500, Phvul.001G081900, Phvul.003G115600, Phvul.009G042700, Phvul.006G018400, Phvul.005G143000, Phvul.005G156600, Phvul.008G113700, Phvul.007G158800, Phvul.004G106200, Phvul.005G140700, Phvul.006G031700, Phvul.003G031000, Phvul.008G190500, Phvul.004G045300, Phvul.007G111700,
Phvul.003G253500, Phvul.004G123400, Phvul.011G156400, Phvul.007G040200, Phvul.001G135600, Phvul.001G064000, Phvul.011G087700, Phvul.005G029900, Phvul.001G003900, Phvul.001G067800, Phvul.001G172200, Phvul.003G254400, Phvul.003G121100, Phvul.005G048000, Phvul.009G188100, Phvul.011G124300, Phvul.007G049300, Phvul.009G214000, Phvul.003G294800, Phvul.002G319500, Phvul.007G071700, Phvul.007G023800, Phvul.001G169000, Phvul.009G230000, Phvul.002G324600,
Phvul.011G076400, Phvul.009G068800, Phvul.006G179200, Phvul.008G167400, Phvul.008G161300, Phvul.002G122900, Phvul.003G261100, Phvul.008G180800, Phvul.003G144800, Phvul.001G154500, Phvul.008G293100, Phvul.008G247000, Phvul.008G123300, Phvul.002G103600, Phvul.003G257200, Phvul.011G058500, Phvul.007G067500, Phvul.004G056000, Phvul.002G134500, Phvul.003G129100, Phvul.010G093500, Phvul.002G150900, Phvul.002G036900, Phvul.009G062700, Phvul.002G063000,
Phvul.010G114800, Phvul.006G054600, Phvul.006G139400, Phvul.001G196600, Phvul.008G075000, Phvul.005G184300, Phvul.003G194300, Phvul.010G010000, Phvul.002G164600, Phvul.002G155400, Phvul.011G093400, Phvul.008G189500, Phvul.003G072300, Phvul.005G080300, Phvul.004G004300, Phvul.010G061800, Phvul.010G034900, Phvul.009G212900, Phvul.009G024400, Phvul.003G162300, Phvul.004G057500, Phvul.008G214900, Phvul.002G136100, Phvul.005G086300, Phvul.011G076200,
Phvul.001G100600, Phvul.003G104700, Phvul.002G149800, Phvul.002G320700, Phvul.009G067600, Phvul.002G072900, Phvul.002G124000, Phvul.006G008200, Phvul.009G169700, Phvul.002G301400, Phvul.008G015700, Phvul.008G053600, Phvul.011G123700, Phvul.009G080300, Phvul.001G191400, Phvul.010G101000, Phvul.002G096200, Phvul.009G107500, Phvul.010G072100, Phvul.005G092600, Phvul.010G032500, Phvul.009G029400, Phvul.007G053900, Phvul.001G117800, Phvul.005G163200,
Phvul.011G171400, Phvul.002G178400, Phvul.002G332000, Phvul.011G006100, Phvul.005G103200, Phvul.010G078100, Phvul.001G097000, Phvul.005G184100, Phvul.003G128600, Phvul.010G144300, Phvul.006G028200, Phvul.008G171600, Phvul.007G216100, Phvul.010G059700, Phvul.007G236800, Phvul.003G202400, Phvul.010G064600, Phvul.001G113700, Phvul.006G028700, Phvul.003G284100, Phvul.008G087100, Phvul.009G178600, Phvul.002G324300, Phvul.002G182500, Phvul.001G177500,
Phvul.001G136200, Phvul.001G079900, Phvul.008G030500, Phvul.002G324000, Phvul.007G001300, Phvul.010G102600, Phvul.003G036500, Phvul.008G270300, Phvul.010G045200, Phvul.008G179800, Phvul.010G087200, Phvul.009G132500, Phvul.005G184400, Phvul.010G111300, Phvul.002G278100, Phvul.011G174500, Phvul.010G079000, Phvul.001G033600, Phvul.002G051000, Phvul.001G243600, Phvul.011G128900, Phvul.001G160900, Phvul.L008500, Phvul.010G120600, Phvul.001G210800,
Phvul.007G136600, Phvul.002G309600, Phvul.007G102900, Phvul.005G185000, Phvul.005G164800, Phvul.005G001600, Phvul.003G131500, Phvul.009G081100, Phvul.011G015500, Phvul.010G055800, Phvul.006G006400, Phvul.001G226400, Phvul.005G143300, Phvul.001G029300, Phvul.004G085300, Phvul.008G281400, Phvul.009G018100, Phvul.007G197100, Phvul.008G291700, Phvul.009G202400, Phvul.007G093500, Phvul.006G143200, Phvul.002G281600, Phvul.002G066900, Phvul.009G186600,
Phvul.007G117300, Phvul.011G201100, Phvul.005G041300, Phvul.007G209300, Phvul.007G187300, Phvul.007G078900, Phvul.001G167200, Phvul.005G155900, Phvul.003G239600, Phvul.011G216600, Phvul.004G067700, Phvul.006G083100, Phvul.003G143400, Phvul.003G269100, Phvul.002G286600, Phvul.007G077000, Phvul.004G146200, Phvul.001G016000, Phvul.007G012800, Phvul.002G263000, Phvul.001G166000, Phvul.008G038900, Phvul.001G210500, Phvul.010G163300, Phvul.001G034400,
Phvul.011G132600, Phvul.002G283800, Phvul.003G035200, Phvul.003G126700, Phvul.003G278800, Phvul.007G059300, Phvul.007G104800, Phvul.008G181100, Phvul.002G102700, Phvul.008G152600, Phvul.003G069900, Phvul.001G031700, Phvul.008G252500, Phvul.008G213400, Phvul.010G114000, Phvul.011G168000, Phvul.003G063800, Phvul.004G042300, Phvul.010G071200, Phvul.008G184600, Phvul.001G114700, Phvul.005G096700, Phvul.008G287900, Phvul.009G178100, Phvul.001G040200,
Phvul.008G096700, Phvul.009G036000, Phvul.006G005800, Phvul.007G272000, Phvul.006G075800, Phvul.003G171200, Phvul.010G057300, Phvul.007G213800, Phvul.001G167700, Phvul.008G219700, Phvul.003G256600, Phvul.002G085200, Phvul.007G156900, Phvul.011G056800, Phvul.007G091800, Phvul.001G193700, Phvul.008G126500, Phvul.011G079600, Phvul.007G049100, Phvul.010G144800, Phvul.002G186200, Phvul.008G230800, Phvul.006G060200, Phvul.007G262800, Phvul.009G069700,
Phvul.009G222100, Phvul.001G104400, Phvul.007G213000, Phvul.006G060400, Phvul.001G207200, Phvul.005G184000, Phvul.001G074700, Phvul.005G182900, Phvul.005G138100, Phvul.002G208300, Phvul.002G163500, Phvul.001G102400, Phvul.007G001800, Phvul.008G004300, Phvul.004G127500, Phvul.004G060200, Phvul.004G105900, Phvul.003G180800, Phvul.003G202500, Phvul.009G144500, Phvul.002G146100, Phvul.011G205700, Phvul.003G139500, Phvul.008G041100, Phvul.011G166800,
Phvul.008G076800, Phvul.009G061300, Phvul.009G200800, Phvul.011G118000, Phvul.001G035300, Phvul.011G008800, Phvul.001G261900, Phvul.011G170500, Phvul.001G197800, Phvul.003G259700, Phvul.008G215300, Phvul.009G196400, Phvul.006G070200, Phvul.009G116300, Phvul.001G087000, Phvul.005G184600, Phvul.011G088300, Phvul.004G075600, Phvul.005G163000, Phvul.002G208900, Phvul.009G218400, Phvul.002G210100, Phvul.003G289700, Phvul.009G079100, Phvul.011G016500,
Phvul.010G162500, Phvul.008G258200, Phvul.001G085000, Phvul.003G090900, Phvul.003G056700, Phvul.009G219700, Phvul.001G211600, Phvul.001G193300, Phvul.010G063300, Phvul.010G099800, Phvul.002G276900, Phvul.007G211100, Phvul.005G166900, Phvul.002G185500, Phvul.010G015100, Phvul.003G089100, Phvul.004G109200, Phvul.002G066700, Phvul.003G116200, Phvul.002G083800, Phvul.009G118000, Phvul.009G008600, Phvul.003G252200, Phvul.009G224200, Phvul.003G207300,
Phvul.008G042700, Phvul.007G063700, Phvul.006G178500, Phvul.005G164000, Phvul.009G063100, Phvul.005G175900, Phvul.007G274200, Phvul.010G059400, Phvul.004G090300, Phvul.003G060100, Phvul.002G277000, Phvul.010G147300, Phvul.008G128400, Phvul.007G146100, Phvul.005G149000, Phvul.010G114100, Phvul.004G052800, Phvul.008G091000, Phvul.010G062700, Phvul.008G019800, Phvul.009G163200, Phvul.006G063400, Phvul.009G027500, Phvul.007G065000, Phvul.010G058400,
Phvul.008G209200, Phvul.008G056500, Phvul.010G063600, Phvul.009G162500, Phvul.002G059700, Phvul.002G010700, Phvul.004G001200, Phvul.010G010200, Phvul.005G140800, Phvul.002G162600, Phvul.006G210100, Phvul.002G075100, Phvul.010G008400, Phvul.006G109700, Phvul.011G088100, Phvul.007G203300, Phvul.002G259100, Phvul.011G062100, Phvul.010G162000, Phvul.007G081500, Phvul.002G265300, Phvul.001G015500, Phvul.007G213100, Phvul.011G122600, Phvul.002G133800,
Phvul.002G306800, Phvul.008G040200, Phvul.006G157000, Phvul.005G089200, Phvul.005G010400, Phvul.006G077100, Phvul.L002500, Phvul.006G144700, Phvul.009G071500, Phvul.010G146600, Phvul.011G166300, Phvul.002G184300, Phvul.008G281900, Phvul.004G046500, Phvul.003G185000, Phvul.003G157400, Phvul.003G027300, Phvul.010G022000, Phvul.009G084900, Phvul.001G266500, Phvul.010G133600, Phvul.003G282800, Phvul.003G284300, Phvul.003G017000, Phvul.001G118800,
Phvul.002G150600, Phvul.009G052800, Phvul.009G100900, Phvul.010G152200, Phvul.003G134700, Phvul.001G070500, Phvul.001G233300, Phvul.001G075800, Phvul.007G121700, Phvul.002G017600, Phvul.011G161600, Phvul.007G149000, Phvul.002G048000, Phvul.011G151500, Phvul.009G148200, Phvul.007G075400, Phvul.007G044500, Phvul.006G028000, Phvul.008G258300, Phvul.003G094800, Phvul.007G139500, Phvul.007G115700, Phvul.007G247700, Phvul.003G083600, Phvul.003G057400,
Phvul.003G241600, Phvul.003G064000, Phvul.008G176200, Phvul.007G185300, Phvul.003G079000, Phvul.008G104200, Phvul.011G000100, Phvul.007G243700, Phvul.008G089800, Phvul.006G199000, Phvul.007G119200, Phvul.001G150700, Phvul.002G211800, Phvul.011G117100, Phvul.008G189100, Phvul.007G079500, Phvul.002G019500, Phvul.L000700, Phvul.003G020000, Phvul.001G128700, Phvul.004G139000, Phvul.005G041200, Phvul.011G120700, Phvul.002G147800, Phvul.001G137900,
Phvul.003G219500, Phvul.001G150000, Phvul.010G113300, Phvul.003G199200, Phvul.007G159300, Phvul.009G113800, Phvul.001G132800, Phvul.011G121200, Phvul.011G093600, Phvul.008G223500, Phvul.008G218700, Phvul.008G175800, Phvul.001G148900, Phvul.011G178800, Phvul.007G030000, Phvul.007G151800, Phvul.006G198900, Phvul.004G011700, Phvul.005G057000, Phvul.007G186800, Phvul.009G040000, Phvul.001G221800, Phvul.009G239900, Phvul.001G176000, Phvul.003G065700,
Phvul.002G248300, Phvul.003G278900, Phvul.007G166300, Phvul.009G199900, Phvul.006G093700, Phvul.009G141600, Phvul.007G022200, Phvul.001G163000, Phvul.009G082400, Phvul.005G105400, Phvul.003G198000, Phvul.006G033600, Phvul.006G119600, Phvul.007G260900, Phvul.010G083000, Phvul.002G229800, Phvul.006G164700, Phvul.011G182000, Phvul.006G139300, Phvul.011G176700, Phvul.008G079800, Phvul.002G333600, Phvul.008G003600, Phvul.005G184900, Phvul.007G076700,
Phvul.004G136700, Phvul.001G239300, Phvul.006G139600, Phvul.001G010600, Phvul.002G291500, Phvul.002G249500, Phvul.008G148500, Phvul.001G165600, Phvul.011G115000, Phvul.011G135800, Phvul.003G175200, Phvul.007G031000, Phvul.004G158300, Phvul.005G173600, Phvul.003G112900, Phvul.001G158900, Phvul.002G045100, Phvul.009G186000, Phvul.008G164700, Phvul.006G120300, Phvul.001G085100, Phvul.003G075900, Phvul.003G073000, Phvul.003G131100, Phvul.007G104300,
Phvul.011G123300, Phvul.002G210300, Phvul.011G048800, Phvul.011G125100, Phvul.011G042200, Phvul.006G074600, Phvul.006G174500, Phvul.007G118900, Phvul.007G186300, Phvul.002G126700, Phvul.010G144100, Phvul.005G104900, Phvul.002G026700, Phvul.001G118200, Phvul.003G236300, Phvul.005G037500, Phvul.007G057100, Phvul.002G030900, Phvul.010G141900, Phvul.001G121200, Phvul.009G140400, Phvul.004G096400, Phvul.009G141800, Phvul.006G088100, Phvul.007G190500,
Phvul.007G181300, Phvul.010G084000, Phvul.006G110900, Phvul.002G057000, Phvul.008G140900, Phvul.009G097200, Phvul.010G075500, Phvul.008G171800, Phvul.001G054100, Phvul.003G086600, Phvul.009G187600, Phvul.005G146200, Phvul.009G044400, Phvul.008G213500, Phvul.006G177600, Phvul.008G237700, Phvul.003G264000, Phvul.004G004500, Phvul.004G144600, Phvul.005G081900, Phvul.008G067700, Phvul.011G075100, Phvul.005G033000, Phvul.007G021500, Phvul.008G075400,
Phvul.006G076500, Phvul.010G065700, Phvul.002G108100, Phvul.001G156300, Phvul.002G308000, Phvul.007G094700, Phvul.011G142400, Phvul.008G169200, Phvul.010G131600, Phvul.001G135300, Phvul.003G216900, Phvul.001G146300, Phvul.002G315100, Phvul.009G170700, Phvul.007G111200, Phvul.007G110500, Phvul.009G034900, Phvul.005G092500, Phvul.009G002400, Phvul.004G102600, Phvul.001G087900, Phvul.010G060900, Phvul.009G219600, Phvul.002G290400, Phvul.009G056900,
Phvul.006G146900, Phvul.003G121400, Phvul.002G055400, Phvul.002G317100, Phvul.011G175600, Phvul.003G073800, Phvul.006G142800, Phvul.005G032500, Phvul.008G116800, Phvul.007G039200, Phvul.L007400, Phvul.006G161100, Phvul.007G000800, Phvul.002G074600, Phvul.005G185100, Phvul.005G103600, Phvul.008G285500, Phvul.006G032900, Phvul.006G186200, Phvul.007G059700, Phvul.006G066400, Phvul.002G248600, Phvul.003G212900, Phvul.002G059800, Phvul.003G283900,
Phvul.006G075500, Phvul.010G076300, Phvul.004G060500, Phvul.008G011100, Phvul.003G138300, Phvul.009G050400, Phvul.005G156400, Phvul.007G207200, Phvul.003G190300, Phvul.006G029800, Phvul.011G036800, Phvul.007G222400, Phvul.003G040600, Phvul.009G052700, Phvul.001G051800, Phvul.003G073100, Phvul.003G206400, Phvul.002G223400, Phvul.011G172000, Phvul.005G098000, Phvul.001G234700, Phvul.008G276000, Phvul.002G295800, Phvul.011G009000, Phvul.008G113100,
Phvul.006G003500, Phvul.004G004200, Phvul.007G039400, Phvul.009G253800, Phvul.009G125900, Phvul.007G089000, Phvul.008G095100, Phvul.011G032600, Phvul.011G035400, Phvul.001G269200, Phvul.002G119400, Phvul.007G147300, Phvul.009G121600, Phvul.006G031800, Phvul.003G289300, Phvul.003G115900, Phvul.005G141400, Phvul.002G117000, Phvul.001G251000, Phvul.006G080000, Phvul.007G153800, Phvul.007G231000, Phvul.002G296400, Phvul.005G040500, Phvul.002G124500,
Phvul.003G168900, Phvul.001G216600, Phvul.006G157800, Phvul.002G157700, Phvul.004G039100, Phvul.010G086500, Phvul.002G228100, Phvul.002G086800, Phvul.006G128500, Phvul.002G330200, Phvul.001G255700, Phvul.011G200100, Phvul.002G069900, Phvul.007G278500, Phvul.002G118500, Phvul.009G226400, Phvul.001G130400, Phvul.006G136900, Phvul.001G100000, Phvul.008G186600, Phvul.009G230100, Phvul.005G073900, Phvul.008G036500, Phvul.001G177700, Phvul.003G095000,
Phvul.005G030700, Phvul.002G036400, Phvul.010G100400, Phvul.007G117500, Phvul.003G280400, Phvul.008G222900, Phvul.011G186500, Phvul.009G215100, Phvul.006G164100, Phvul.006G029700, Phvul.008G052400, Phvul.004G026600, Phvul.003G095100, Phvul.009G177600, Phvul.007G217100, Phvul.010G083800, Phvul.002G200900, Phvul.009G008900, Phvul.007G079100, Phvul.002G009200, Phvul.009G092900, Phvul.011G004600, Phvul.003G206900, Phvul.007G267700, Phvul.004G085700,
Phvul.011G158800, Phvul.010G135400, Phvul.001G125200, Phvul.002G291600, Phvul.011G170700, Phvul.001G093100, Phvul.005G023800, Phvul.007G023400, Phvul.009G058900, Phvul.007G194500, Phvul.011G127700, Phvul.009G022500, Phvul.001G170500, Phvul.006G188100, Phvul.005G131900, Phvul.003G077300, Phvul.005G147400, Phvul.011G001900, Phvul.004G177300, Phvul.008G093100, Phvul.003G279600, Phvul.003G285900, Phvul.006G205300, Phvul.005G179900, Phvul.005G084800,
Phvul.007G250300, Phvul.007G227500, Phvul.007G022700, Phvul.005G025800, Phvul.003G118700, Phvul.008G163300, Phvul.009G047200, Phvul.002G028500, Phvul.001G187100, Phvul.006G207000, Phvul.011G001000, Phvul.011G089700, Phvul.009G077700, Phvul.007G191400, Phvul.009G260600, Phvul.009G188600, Phvul.010G004600, Phvul.001G050200, Phvul.009G058400, Phvul.008G127900, Phvul.004G130900, Phvul.007G026400, Phvul.009G209400, Phvul.007G075000, Phvul.011G021800,
Phvul.001G213900, Phvul.002G060600, Phvul.002G100100, Phvul.010G071400, Phvul.011G152600, Phvul.002G038800, Phvul.008G118300, Phvul.009G174100, Phvul.004G075400, Phvul.009G155500, Phvul.006G188400, Phvul.003G020100, Phvul.011G065900, Phvul.011G029800, Phvul.002G132700, Phvul.003G199100, Phvul.008G247400, Phvul.007G080500, Phvul.003G265800, Phvul.005G098700, Phvul.004G073900, Phvul.003G089600, Phvul.006G182200, Phvul.007G097000, Phvul.008G012100,
Phvul.005G052900, Phvul.003G097500, Phvul.009G209100, Phvul.003G154600, Phvul.003G130900, Phvul.007G014400, Phvul.001G262300, Phvul.002G244400, Phvul.001G018500, Phvul.008G001200, Phvul.002G021400, Phvul.001G093500, Phvul.002G088200, Phvul.007G124900, Phvul.002G312200, Phvul.001G087300, Phvul.005G016200, Phvul.006G011800, Phvul.004G108300, Phvul.006G147200, Phvul.003G150800, Phvul.011G136300, Phvul.003G209000, Phvul.008G045000, Phvul.009G017900,
Phvul.001G262400, Phvul.011G021300, Phvul.L001400, Phvul.011G092100, Phvul.005G046500, Phvul.002G268600, Phvul.011G128100, Phvul.002G289700, Phvul.009G148700, Phvul.007G078300, Phvul.008G084400, Phvul.006G064600, Phvul.010G077300, Phvul.005G120800, Phvul.011G213800, Phvul.006G169200, Phvul.006G007300, Phvul.011G061700, Phvul.006G100900, Phvul.005G173000, Phvul.008G245800, Phvul.002G101700, Phvul.005G040300, Phvul.007G091900, Phvul.003G295100,
Phvul.007G226500, Phvul.011G104000, Phvul.003G267200, Phvul.003G129700, Phvul.002G082800, Phvul.006G063700, Phvul.007G232500, Phvul.004G095900, Phvul.011G171300, Phvul.004G131300, Phvul.004G069100, Phvul.002G085100, Phvul.002G008900, Phvul.003G167600, Phvul.003G234700, Phvul.010G055400, Phvul.003G193000, Phvul.007G184800, Phvul.007G005100, Phvul.011G056300, Phvul.006G049600, Phvul.004G146500, Phvul.010G164400, Phvul.007G012300, Phvul.003G262400,
Phvul.007G205600, Phvul.002G158700, Phvul.001G227200, Phvul.001G145200, Phvul.008G180600, Phvul.009G066000, Phvul.004G013700, Phvul.002G326400, Phvul.007G037800, Phvul.001G186500, Phvul.002G214200, Phvul.003G140600, Phvul.009G088400, Phvul.011G107500, Phvul.004G052900, Phvul.005G122700, Phvul.002G251400, Phvul.002G252700, Phvul.005G084600, Phvul.003G051000, Phvul.010G003300, Phvul.001G233600, Phvul.007G219500, Phvul.009G139400, Phvul.003G250000,
Phvul.004G023900, Phvul.010G049800, Phvul.007G187600, Phvul.008G030100, Phvul.001G266700, Phvul.003G212300, Phvul.008G087000, Phvul.007G052800, Phvul.003G001400, Phvul.001G194700, Phvul.005G138500, Phvul.007G269900, Phvul.005G139800, Phvul.008G268700, Phvul.011G095500, Phvul.008G035700, Phvul.007G032100, Phvul.009G171000, Phvul.008G245200, Phvul.008G101600, Phvul.003G262500, Phvul.006G102200, Phvul.005G184500, Phvul.002G102100, Phvul.007G070700,
Phvul.010G001100, Phvul.008G170400, Phvul.003G005900, Phvul.007G160100, Phvul.008G126900, Phvul.008G213700, Phvul.011G191400, Phvul.006G178100, Phvul.009G131500, Phvul.011G157500, Phvul.002G305400, Phvul.003G212100, Phvul.008G209300, Phvul.009G013500, Phvul.001G033300, Phvul.004G086900, Phvul.010G033600, Phvul.007G163300, Phvul.006G007200, Phvul.001G194800, Phvul.010G122400, Phvul.006G107000, Phvul.004G086700, Phvul.011G142300, Phvul.009G224600,
Phvul.005G099800, Phvul.005G145600, Phvul.001G063500, Phvul.001G016900, Phvul.009G215800, Phvul.005G000900, Phvul.002G095200, Phvul.003G091700, Phvul.005G029500, Phvul.009G006800, Phvul.002G072700, Phvul.007G011000, Phvul.011G215800, Phvul.009G175800, Phvul.002G033200, Phvul.008G162200, Phvul.010G044300, Phvul.008G171400, Phvul.002G096900, Phvul.007G116700, Phvul.002G038100, Phvul.009G140900, Phvul.009G032800, Phvul.007G143700, Phvul.008G183800,
Phvul.010G157500, Phvul.010G092400, Phvul.006G115100, Phvul.002G015200, Phvul.002G295400, Phvul.008G135700, Phvul.008G221100, Phvul.003G021600, Phvul.002G145600, Phvul.004G017300, Phvul.007G058500, Phvul.002G102500, Phvul.002G203900, Phvul.003G266300, Phvul.002G300800, Phvul.006G022100, Phvul.004G108400, Phvul.003G290800, Phvul.005G084100, Phvul.004G177700, Phvul.006G119400, Phvul.011G107000, Phvul.007G269200, Phvul.001G245100, Phvul.003G229400,
Phvul.009G163000, Phvul.001G106800, Phvul.009G047300, Phvul.006G069000, Phvul.002G246700, Phvul.006G080600, Phvul.005G084700, Phvul.004G120900, Phvul.003G240100, Phvul.002G116500, Phvul.007G193100, Phvul.005G166300, Phvul.003G000100, Phvul.011G061200, Phvul.003G044500, Phvul.005G056400, Phvul.004G084500, Phvul.010G132700, Phvul.011G036700, Phvul.001G169200, Phvul.007G028400, Phvul.009G129400, Phvul.005G183600, Phvul.003G251200, Phvul.007G178600,
Phvul.006G042600, Phvul.003G078800, Phvul.002G262400, Phvul.002G321400, Phvul.005G002000, Phvul.001G195400, Phvul.006G123200, Phvul.001G076400, Phvul.003G222600, Phvul.006G220900, Phvul.007G161500, Phvul.001G249100, Phvul.011G149100, Phvul.003G132500, Phvul.009G122500, Phvul.006G021700, Phvul.001G198300, Phvul.008G002500, Phvul.007G210900, Phvul.007G217300, Phvul.003G093500, Phvul.007G194100, Phvul.005G035400, Phvul.002G288700, Phvul.009G212800,
Phvul.007G281000, Phvul.003G145600, Phvul.011G046800, Phvul.005G158900, Phvul.001G056200, Phvul.004G177000, Phvul.011G022500, Phvul.005G141100, Phvul.009G149000, Phvul.007G127500, Phvul.001G174700, Phvul.009G206500, Phvul.003G254700, Phvul.002G013100, Phvul.003G258900, Phvul.002G331800, Phvul.006G220500, Phvul.003G237100, Phvul.007G060000, Phvul.009G090900, Phvul.010G118900, Phvul.001G012100, Phvul.001G177600, Phvul.006G184100, Phvul.001G165100,
Phvul.002G238300, Phvul.008G280300, Phvul.002G132900, Phvul.008G222600, Phvul.L009600, Phvul.001G191800, Phvul.008G231900, Phvul.005G115100, Phvul.001G010200, Phvul.007G122400, Phvul.004G063300, Phvul.009G147400, Phvul.007G026600, Phvul.001G216500, Phvul.001G033400, Phvul.008G158400, Phvul.006G057900, Phvul.009G192500, Phvul.009G219800, Phvul.002G014400, Phvul.008G225400, Phvul.007G060100, Phvul.005G149600, Phvul.011G002000, Phvul.001G251100,
Phvul.008G272000, Phvul.005G137100, Phvul.010G019300, Phvul.011G067000, Phvul.009G019400, Phvul.009G089100, Phvul.010G136200, Phvul.001G110400, Phvul.008G269800, Phvul.007G078600, Phvul.007G017100, Phvul.003G210100, Phvul.005G079900, Phvul.002G210500, Phvul.006G007100, Phvul.L008300, Phvul.011G216100, Phvul.006G111400, Phvul.005G177100, Phvul.001G228900, Phvul.010G031300, Phvul.007G066600, Phvul.011G045300, Phvul.003G144500, Phvul.003G201000,
Phvul.003G167700, Phvul.007G130200, Phvul.009G085300, Phvul.008G019000, Phvul.008G161600, Phvul.005G079700, Phvul.011G038000, Phvul.009G221100, Phvul.011G154400, Phvul.007G095500, Phvul.011G011400, Phvul.002G176700, Phvul.003G111400, Phvul.008G146500, Phvul.008G159600, Phvul.009G127700, Phvul.006G202100, Phvul.008G183600, Phvul.001G019300, Phvul.008G180700, Phvul.008G032300, Phvul.007G243900, Phvul.007G002200, Phvul.002G052700, Phvul.008G008100,
Phvul.008G108200, Phvul.007G261700, Phvul.004G001100, Phvul.005G181800, Phvul.007G152600, Phvul.003G154400, Phvul.002G208600, Phvul.010G002100, Phvul.004G117200, Phvul.001G090000, Phvul.003G230300, Phvul.005G067200, Phvul.003G043000, Phvul.002G262300, Phvul.002G018200, Phvul.001G061600, Phvul.011G074400, Phvul.009G095500, Phvul.007G051000, Phvul.002G186000, Phvul.001G097600, Phvul.002G166700, Phvul.011G175100, Phvul.005G029300, Phvul.004G127900,
Phvul.011G058400, Phvul.004G133200, Phvul.003G242600, Phvul.003G129400, Phvul.011G175700, Phvul.004G024400, Phvul.009G007100, Phvul.002G181900, Phvul.009G225200, Phvul.007G072700, Phvul.007G122000, Phvul.007G186700, Phvul.002G001200, Phvul.004G053700, Phvul.009G192900, Phvul.003G056200, Phvul.006G036800, Phvul.002G146400, Phvul.001G190000, Phvul.010G037600, Phvul.008G119300, Phvul.005G001500, Phvul.002G289600, Phvul.001G079500, Phvul.001G246100,
Phvul.001G222200, Phvul.010G055900, Phvul.008G141400, Phvul.011G009700, Phvul.001G157600, Phvul.003G125400, Phvul.007G001200, Phvul.007G079200, Phvul.007G226400, Phvul.003G006800, Phvul.001G268700, Phvul.003G266600, Phvul.006G083800, Phvul.004G028000, Phvul.007G109000, Phvul.002G041900, Phvul.002G326200, Phvul.006G053700, Phvul.003G121900, Phvul.001G241700, Phvul.009G132400, Phvul.002G282500, Phvul.006G201300, Phvul.001G134800, Phvul.011G151700,
Phvul.011G140700, Phvul.011G069200, Phvul.002G092100, Phvul.002G267800, Phvul.002G167800, Phvul.001G009200, Phvul.008G068700, Phvul.003G160800, Phvul.008G251100, Phvul.010G052600, Phvul.001G174100, Phvul.003G051200, Phvul.004G170000, Phvul.009G079200, Phvul.005G105900, Phvul.001G167400, Phvul.004G091100, Phvul.002G163700, Phvul.007G205800, Phvul.003G242200, Phvul.008G152100, Phvul.002G006500, Phvul.003G232000, Phvul.011G148300, Phvul.009G245700,
Phvul.007G058300, Phvul.009G026600, Phvul.004G116000, Phvul.002G108200, Phvul.001G245400, Phvul.002G285600, Phvul.007G145100, Phvul.007G129600, Phvul.001G155900, Phvul.003G263000, Phvul.005G178100, Phvul.008G291500, Phvul.007G074600, Phvul.003G250700, Phvul.009G033400, Phvul.005G079300, Phvul.006G147000, Phvul.006G024500, Phvul.005G036000, Phvul.007G224400, Phvul.004G005200, Phvul.001G038600, Phvul.007G125300, Phvul.011G003000, Phvul.004G064900,
Phvul.005G154000, Phvul.005G052600, Phvul.005G107300, Phvul.007G154800, Phvul.007G072900, Phvul.008G176800, Phvul.002G263600, Phvul.009G155600, Phvul.006G196400, Phvul.009G088900, Phvul.008G222500, Phvul.006G023800, Phvul.002G272000, Phvul.011G122200, Phvul.001G071100, Phvul.005G001900, Phvul.002G075300, Phvul.007G260600, Phvul.005G100000, Phvul.005G180600, Phvul.002G268300, Phvul.007G031900, Phvul.003G165400, Phvul.005G186100, Phvul.008G147600,
Phvul.002G099700, Phvul.003G072700, Phvul.003G208600, Phvul.001G116400, Phvul.007G074400, Phvul.009G071400, Phvul.003G037200, Phvul.011G215300, Phvul.008G288400, Phvul.009G196700, Phvul.003G001700, Phvul.008G192600, Phvul.011G090300, Phvul.009G069400, Phvul.001G044400, Phvul.006G156300, Phvul.001G039200, Phvul.009G106100, Phvul.003G271800, Phvul.011G092200, Phvul.002G033000, Phvul.009G014600, Phvul.008G196900, Phvul.001G243700, Phvul.005G089700,
Phvul.001G072200, Phvul.003G212500, Phvul.005G059700, Phvul.008G000900, Phvul.007G170000, Phvul.006G046700, Phvul.001G254600, Phvul.007G248900, Phvul.003G291200, Phvul.007G218600, Phvul.003G137500, Phvul.009G070200, Phvul.003G097200, Phvul.009G113000, Phvul.007G162400, Phvul.003G229500, Phvul.001G020500, Phvul.008G284600, Phvul.003G251600, Phvul.004G124800, Phvul.009G079300, Phvul.006G180200, Phvul.009G137900, Phvul.001G158300, Phvul.009G249600,
Phvul.001G026000, Phvul.008G047000, Phvul.003G060400, Phvul.011G010500, Phvul.008G037700, Phvul.006G126300, Phvul.009G094700, Phvul.002G181600, Phvul.006G096500, Phvul.011G214700, Phvul.008G267000, Phvul.001G116700, Phvul.003G074400, Phvul.009G174600, Phvul.009G031800, Phvul.005G177500, Phvul.011G168400, Phvul.006G022400, Phvul.007G152700, Phvul.007G070900, Phvul.003G254600, Phvul.006G184800, Phvul.003G094700, Phvul.003G147700, Phvul.008G263600,
Phvul.011G122400, Phvul.011G171000, Phvul.010G162200, Phvul.008G261700, Phvul.003G145000, Phvul.001G174900, Phvul.011G135200, Phvul.009G242000, Phvul.011G122100, Phvul.001G096000, Phvul.002G197400, Phvul.010G111100, Phvul.003G035600, Phvul.006G008800, Phvul.007G172900, Phvul.005G068300, Phvul.001G017800, Phvul.006G113500, Phvul.005G096300, Phvul.003G113000, Phvul.009G001900, Phvul.008G105900, Phvul.009G045200, Phvul.009G050500, Phvul.002G220200,
Phvul.011G047500, Phvul.001G005000, Phvul.011G084000, Phvul.004G109900, Phvul.006G117500, Phvul.003G132900, Phvul.002G187000, Phvul.005G167400, Phvul.011G139600, Phvul.008G175300, Phvul.010G108000, Phvul.009G068700, Phvul.010G070700, Phvul.008G223600, Phvul.011G127200, Phvul.002G053200, Phvul.010G012900, Phvul.004G039400, Phvul.003G044900, Phvul.004G158100, Phvul.003G014700, Phvul.007G268000, Phvul.003G243000, Phvul.011G210900, Phvul.010G159000,
Phvul.008G057100, Phvul.001G187300, Phvul.003G184700, Phvul.008G001700, Phvul.004G105200, Phvul.011G145400, Phvul.009G030400, Phvul.010G035000, Phvul.006G057400, Phvul.006G169700, Phvul.009G172600, Phvul.006G148600, Phvul.009G078100, Phvul.009G004500, Phvul.008G143000, Phvul.006G137400, Phvul.002G112800, Phvul.003G110800, Phvul.010G085400, Phvul.007G127900, Phvul.004G030000, Phvul.009G005000, Phvul.009G184600, Phvul.005G008200, Phvul.007G250100,
Phvul.003G119600, Phvul.005G063100, Phvul.005G106600, Phvul.001G253700, Phvul.008G025000, Phvul.003G119800, Phvul.002G206600, Phvul.009G105000, Phvul.007G156100, Phvul.001G081100, Phvul.010G120300, Phvul.001G188500, Phvul.011G054600, Phvul.011G172400, Phvul.008G230700, Phvul.003G241500, Phvul.008G264300, Phvul.008G125500, Phvul.009G255100, Phvul.011G121100, Phvul.004G130400, Phvul.009G190400, Phvul.008G022100, Phvul.009G155300, Phvul.005G098400,
Phvul.006G084000, Phvul.009G215300, Phvul.002G030800, Phvul.010G045100, Phvul.007G175500, Phvul.004G086800, Phvul.009G192600, Phvul.010G024600, Phvul.010G017300, Phvul.005G110300, Phvul.001G198100, Phvul.009G072100, Phvul.011G140600, Phvul.006G181300, Phvul.003G233300, Phvul.002G043100, Phvul.004G008600, Phvul.004G087800, Phvul.008G255600, Phvul.001G123500, Phvul.003G135300, Phvul.010G135700, Phvul.008G052700, Phvul.008G123000, Phvul.003G123000,
Phvul.005G176900, Phvul.003G172100, Phvul.008G214200, Phvul.007G077900, Phvul.008G012400, Phvul.008G224300, Phvul.007G268800, Phvul.002G082500, Phvul.007G101100, Phvul.010G057000, Phvul.006G138200, Phvul.011G075500, Phvul.002G118000, Phvul.003G203700, Phvul.001G255800, Phvul.007G215600, Phvul.004G089900, Phvul.003G191800, Phvul.009G075500, Phvul.011G076900, Phvul.003G074500, Phvul.011G120500, Phvul.011G002400, Phvul.002G035900, Phvul.007G119800,
Phvul.002G254200, Phvul.005G019500, Phvul.004G001400, Phvul.001G108500, Phvul.008G165800, Phvul.011G170800, Phvul.008G044800, Phvul.007G198700, Phvul.011G201300, Phvul.011G074700, Phvul.003G167800, Phvul.004G001300, Phvul.002G200500, Phvul.004G128000, Phvul.006G151200, Phvul.011G095800, Phvul.004G105700, Phvul.003G113500, Phvul.008G137800, Phvul.002G042700, Phvul.001G038300, Phvul.008G004000, Phvul.001G032300, Phvul.009G074400, Phvul.009G081600,
Phvul.011G055200, Phvul.006G175100, Phvul.004G012400, Phvul.008G206600, Phvul.001G256700, Phvul.009G151800, Phvul.006G079200, Phvul.004G160000, Phvul.008G008200, Phvul.011G129700, Phvul.011G121400, Phvul.002G232500, Phvul.005G078800, Phvul.007G050000, Phvul.004G094100, Phvul.005G155400, Phvul.007G008100, Phvul.001G205200, Phvul.009G114600, Phvul.009G210700, Phvul.003G006300, Phvul.010G091200, Phvul.002G014900, Phvul.005G080000
